# Streptomycin biosynthesis - Altererythrobacter arenosus
KEGG pathway altc00521
Organism: Altererythrobacter arenosus (Prokaryotes > Bacteria > Alphaproteobacteria > Altererythrobacter)
Derived from the reference map by orthology, which does not show that the pathway is active here.
Only part of this genome's gene assignments is listed here.
Class: Metabolism > Biosynthesis of other secondary metabolites

## dTDP-L-Rha biosynthesis, Glc-1P => dTDP-L-Rha (module M00793, complete in this genome)
1) D-Glucose 1-phosphate => dTDP-glucose. dTTP + D-Glucose 1-phosphate <=> Diphosphate + dTDP-glucose (R02328, EC 2.7.7.24). Catalysed by glucose-1-phosphate thymidylyltransferase: rfbA (P7228_06665).
2) dTDP-glucose => dTDP-4-oxo-6-deoxy-D-glucose. dTDP-glucose <=> dTDP-4-oxo-6-deoxy-D-glucose + H2O (R06513, EC 4.2.1.46). Catalysed by dTDP-glucose 4,6-dehydratase: rfbB (P7228_06675).
3) dTDP-4-oxo-6-deoxy-D-glucose <=> dTDP-4-dehydro-beta-L-rhamnose (R06514, EC 5.1.3.13). Catalysed by dTDP-4-dehydrorhamnose 3,5-epimerase: rfbC (P7228_06670).
4) dTDP-4-dehydro-beta-L-rhamnose => dTDP-L-rhamnose. dTDP-L-rhamnose + NADP+ <=> dTDP-4-dehydro-beta-L-rhamnose + NADPH + H+ (R02777, EC 1.1.1.133). Catalysed by dTDP-4-dehydrorhamnose reductase: rfbD (P7228_06680).

## Further reactions
- D-Glucose => D-Glucose 6-phosphate. ATP + D-Glucose <=> ADP + D-Glucose 6-phosphate (R00299, EC 2.7.1.2). Catalysed by glucokinase: glk (P7228_03530).

## Modules complete in this genome
- dTDP-L-Rha biosynthesis, Glc-1P => dTDP-L-Rha (M00793)
